Organism: Rugamonas brunnea. Proteins placed by automatic annotation (unreviewed entries).

Sub-pathway: UMP from uracil
Step 1 of 1: uracil phosphoribosyltransferase (EC 2.4.2.9). Genes: upp (H3H37_17510, A0A7W2EUH5)
  UMP + diphosphate = 5-phospho-alpha-D-ribose 1-diphosphate + uracil [RHEA:13017]

Pathway: UMP biosynthesis via salvage pathway (pyrimidine metabolism) in Rugamonas brunnea.
